Glycosylphosphatidylinositol-anchor biosynthesis in Branchiostoma belcheri

Class: Glycolipid biosynthesis. Proteins placed by automatic annotation (unreviewed entries).

Other members. Genes: LOC109462594 (A0A6P4XVX5), LOC109464387 (A0A6P4Y384), LOC109462642 (A0A6P4Y7M5), LOC109464615 (A0A6P4YEL5), LOC109464515 (A0A6P4YJ36), LOC109476134 (A0A6P4YT36), LOC109473630 (A0A6P4YXX2), LOC109471890 (A0A6P4Z744), LOC109475239 (A0A6P4ZBW5), LOC109480989 (A0A6P4ZCG6), LOC109484562 (A0A6P4ZQG2), LOC109479387 (A0A6P4ZS38), LOC109482755 (A0A6P4ZW52), LOC109481206 (A0A6P5A7K4), LOC109483734 (A0A6P5A801), LOC109482704 (A0A6P5AGX9)
